Organism: Arundinibacter roseus. Proteins placed by automatic annotation (unreviewed entries).

Sub-pathway: L-glutamate from L-proline
Step 2 of 2: L-glutamate gamma-semialdehyde dehydrogenase (EC 1.2.1.88). Genes: pruA (EZE20_23700, A0A4R4JS43)
  L-glutamate 5-semialdehyde + NAD(+) + H2O = L-glutamate + NADH + 2 H(+) [RHEA:30235]

Pathway: L-proline degradation into L-glutamate (amino-acid degradation) in Arundinibacter roseus.
